# Homologous recombination - Subtercola endophyticus
KEGG pathway suba03440
Organism: Subtercola endophyticus (Prokaryotes > Bacteria > Actinomycetota > Subtercola)
The steps and any description are KEGG's general ones. This genome's genes are matched to them by orthology.
Class: Genetic Information Processing > Replication and repair

[Genes]
- LQ955_15960: single-stranded DNA-binding protein [K03111]
- recF (LQ955_15340): DNA replication/repair protein RecF [K03629]
- recR (LQ955_12745): recombination mediator RecR [K06187]
- recA (LQ955_08335): recombinase RecA [K03553]
- polA (LQ955_06105): DNA polymerase I [K02335; EC 2.7.7.7]
- ruvA (LQ955_05820): Holliday junction branch migration protein RuvA [K03550]
- ruvB (LQ955_05825): Holliday junction branch migration DNA helicase RuvB [K03551; EC 5.6.2.4]
- ruvC (LQ955_05815): crossover junction endodeoxyribonuclease RuvC [K01159; EC 3.1.21.10]
- LQ955_10165: ATP-dependent DNA helicase RecG [K03655; EC 5.6.2.4]
- dnaE (LQ955_06905): DNA polymerase III subunit alpha [K02337; EC 2.7.7.7]
- dnaN (LQ955_15330): DNA polymerase III subunit beta [K02338; EC 2.7.7.7]
- LQ955_08480: DNA polymerase III subunit delta [K02340; EC 2.7.7.7]
- LQ955_12245: DNA polymerase III subunit delta' [K02341; EC 2.7.7.7]
- LQ955_06350: 3'-5' exonuclease [K02342; EC 2.7.7.7]
